Pyruvate metabolism - Lacunisphaera limnophila
KEGG pathway obg00620
Organism: Lacunisphaera limnophila (Prokaryotes > Bacteria > Verrucomicrobiota > Lacunisphaera)
The steps and any description are KEGG's general ones. This genome's genes are matched to them by orthology.
Class: Metabolism > Carbohydrate metabolism

Pyruvate oxidation, pyruvate => acetyl-CoA (module M00307, complete in this genome):
(1) Pyruvate + Thiamin diphosphate => 2-(alpha-Hydroxyethyl)thiamine diphosphate. Pyruvate + Thiamin diphosphate <=> 2-(alpha-Hydroxyethyl)thiamine diphosphate + CO2 (R00014, EC 1.2.4.1). Catalysed by pyruvate dehydrogenase E1 component subunit alpha: acoA (Verru16b_02642); pyruvate dehydrogenase E1 component subunit beta: pdhB (Verru16b_02641).
(2) 2-(alpha-Hydroxyethyl)thiamine diphosphate + Enzyme N6-(lipoyl)lysine <=> [Dihydrolipoyllysine-residue acetyltransferase] S-acetyldihydrolipoyllysine + Thiamin diphosphate (R03270, EC 1.2.4.1). Catalysed by pyruvate dehydrogenase E1 component subunit alpha: acoA; pyruvate dehydrogenase E1 component subunit beta: pdhB.
(3) [Dihydrolipoyllysine-residue acetyltransferase] S-acetyldihydrolipoyllysine <=> Acetyl-CoA + Enzyme N6-(dihydrolipoyl)lysine. Reaction R02569. No gene is listed for this step.
* Alternative to steps 1-3: Pyruvate => Acetyl-CoA. Pyruvate + CoA + NAD+ <=> Acetyl-CoA + CO2 + NADH + H+ (R00209, EC 1.2.1.104). Catalysed by pyruvate dehydrogenase E1 component subunit alpha: acoA; pyruvate dehydrogenase E1 component subunit beta: pdhB; dihydrolipoyl dehydrogenase: lpd_1 (Verru16b_02250), lpd_2 (Verru16b_02356). Alternatively: 2 Reduced ferredoxin + Acetyl-CoA + CO2 + 2 H+ <=> 2 Oxidized ferredoxin + Pyruvate + CoA (R01196, EC 1.2.7.1, 1.2.7.11). Catalysed by 2-oxoglutarate/2-oxoacid ferredoxin oxidoreductase subunit alpha: korA (Verru16b_00410); 2-oxoglutarate/2-oxoacid ferredoxin oxidoreductase subunit beta: korB (Verru16b_00411); pyruvate-ferredoxin/flavodoxin oxidoreductase: nifJ (Verru16b_00599). Alternatively: Pyruvate + CoA + Oxidized flavodoxin <=> Acetyl-CoA + CO2 + Reduced flavodoxin (R10866, EC 1.2.8.1). Catalysed by pyruvate-ferredoxin/flavodoxin oxidoreductase: nifJ.
(4) Enzyme N6-(dihydrolipoyl)lysine <=> Enzyme N6-(lipoyl)lysine. Enzyme N6-(dihydrolipoyl)lysine + NAD+ <=> Enzyme N6-(lipoyl)lysine + NADH + H+ (R07618, EC 1.8.1.4). Catalysed by dihydrolipoyl dehydrogenase: lpd_1, lpd_2.

CAM (Crassulacean acid metabolism), dark (module M00168, complete in this genome):
(1) Phosphoenolpyruvate + CO2 => Oxaloacetate. Orthophosphate + Oxaloacetate <=> H2O + Phosphoenolpyruvate + CO2 (R00345, EC 4.1.1.31). Catalysed by phosphoenolpyruvate carboxylase: ppc (Verru16b_02675).
(2) Oxaloacetate <=> (S)-Malate. (S)-Malate + NAD+ <=> Oxaloacetate + NADH + H+ (R00342, EC 1.1.1.37). Catalysed by malate dehydrogenase: mdh (Verru16b_00981).

CAM (Crassulacean acid metabolism), light (module M00169, complete in this genome):
(1) (S)-Malate <=> Pyruvate + CO2. (S)-Malate + NADP+ <=> Pyruvate + CO2 + NADPH + H+ (R00216, EC 1.1.1.40). Catalysed by malate dehydrogenase (oxaloacetate-decarboxylating)(NADP+): maeA (Verru16b_00506).
(2) Pyruvate <=> Phosphoenolpyruvate. ATP + Pyruvate + Orthophosphate <=> AMP + Phosphoenolpyruvate + Diphosphate (R00206, EC 2.7.9.1). Catalysed by pyruvate, orthophosphate dikinase: ppdK (Verru16b_00372).

Further reactions:
* Phosphoenolpyruvate => Pyruvate. ATP + Pyruvate <=> ADP + Phosphoenolpyruvate (R00200, EC 2.7.1.40). Catalysed by pyruvate kinase: pyk_1 (Verru16b_00544), pyk_2 (Verru16b_00754).
* Acetyl phosphate => Acetate. Acetyl phosphate + H2O <=> Acetate + Orthophosphate (R00317, EC 3.6.1.7). Catalysed by acylphosphatase: acyP (Verru16b_02588).
* Acetate <=> Acetyl adenylate. ATP + Acetate <=> Diphosphate + Acetyl adenylate (R00316, EC 6.2.1.1). Catalysed by acetyl-CoA synthetase: acsA (Verru16b_03146).
* Acetyl adenylate <=> Acetyl-CoA. Acetyl adenylate + CoA <=> AMP + Acetyl-CoA (R00236, EC 6.2.1.1). Catalysed by acetyl-CoA synthetase: acsA.
* Acetyl-CoA => (S)-Malate. (S)-Malate + CoA <=> Acetyl-CoA + H2O + Glyoxylate (R00472, EC 2.3.3.9). Catalysed by malate synthase: aceB (Verru16b_01357).
* Pyruvate => Oxaloacetate. ATP + Pyruvate + HCO3- <=> ADP + Orthophosphate + Oxaloacetate (R00344, EC 6.4.1.1). Catalysed by pyruvate carboxylase: cfiB_2 (Verru16b_03309); pyruvate carboxylase subunit B: Verru16b_01931.
* Acetyl-CoA => Malonyl-CoA. ATP + Acetyl-CoA + HCO3- <=> ADP + Orthophosphate + Malonyl-CoA (R00742, EC 6.4.1.2). Catalysed by acetyl-CoA carboxylase carboxyl transferase subunit alpha: accA (Verru16b_00118); acetyl-CoA carboxylase carboxyl transferase subunit beta: accD (Verru16b_02611); acetyl-CoA carboxylase biotin carboxyl carrier protein: accB (Verru16b_02135).
* Acetyl-CoA => alpha-Isopropylmalate. alpha-Isopropylmalate + CoA <=> Acetyl-CoA + 3-Methyl-2-oxobutanoic acid + H2O (R01213, EC 2.3.3.13). Catalysed by 2-isopropylmalate synthase: leuA_1 (Verru16b_03453), leuA_2 (Verru16b_03454).
* (R)-Lactate <=> Pyruvate. (R)-Lactate + NAD+ <=> Pyruvate + NADH + H+ (R00704, EC 1.1.1.28). Catalysed by D-lactate dehydrogenase: ldhA (Verru16b_01763).
* Phosphoenolpyruvate => Pyruvate. Nucleoside triphosphate + Pyruvate <=> NDP + Phosphoenolpyruvate (R02320, EC 2.7.1.40). Catalysed by pyruvate kinase: pyk_1, pyk_2.
* Oxaloacetate <=> Phosphoenolpyruvate. Diphosphate + Oxaloacetate <=> Orthophosphate + Phosphoenolpyruvate + CO2 (R00346, EC 4.1.1.38). Catalysed by phosphoenolpyruvate carboxykinase (diphosphate): Verru16b_01053.
* Oxaloacetate <=> Phosphoenolpyruvate. GTP + Oxaloacetate <=> GDP + Phosphoenolpyruvate + CO2 (R00431, EC 4.1.1.32). Catalysed by phosphoenolpyruvate carboxykinase (GTP): pckG (Verru16b_00871).
* Oxaloacetate <=> Phosphoenolpyruvate. ITP + Oxaloacetate <=> IDP + Phosphoenolpyruvate + CO2 (R00726, EC 4.1.1.32). Catalysed by phosphoenolpyruvate carboxykinase (GTP): pckG.
* Oxaloacetate => Pyruvate. Oxaloacetate + 2 Sodium cation <=> Pyruvate + CO2 + 2 Sodium cation (R12212, EC 7.2.4.2). Catalysed by carboxybiotin decarboxylase: madB (Verru16b_01940).
* (S)-Malate <=> Fumarate. (S)-Malate <=> Fumarate + H2O (R01082, EC 4.2.1.2). Catalysed by fumarate hydratase, class I: fumA (Verru16b_01694).
* (S)-Malate <=> Oxaloacetate. (S)-Malate + FAD <=> Oxaloacetate + FADH2 (R01257, EC 1.1.5.4). Catalysed by malate dehydrogenase (quinone): mqo1 (Verru16b_01320).
* Ethanol <=> Acetaldehyde. Ethanol + NADP+ <=> Acetaldehyde + NADPH + H+ (R00746, EC 1.1.1.2). Catalysed by alcohol dehydrogenase (NADP+): adhC2 (Verru16b_00322).
* Acetaldehyde <=> Acetate. Acetaldehyde + NAD+ + H2O <=> Acetate + NADH + H+ (R00710, EC 1.2.1.3). Catalysed by aldehyde dehydrogenase (NAD+): aldA (Verru16b_00949).
* (R)-S-Lactoylglutathione => (R)-Lactate. (R)-S-Lactoylglutathione + H2O <=> Glutathione + (R)-Lactate (R01736, EC 3.1.2.6). Catalysed by hydroxyacylglutathione hydrolase: Verru16b_02451, gloB_2 (Verru16b_03480), Verru16b_02784.
* (R)-S-Lactoylglutathione <=> Methylglyoxal. (R)-S-Lactoylglutathione <=> Glutathione + Methylglyoxal (R02530, EC 4.4.1.5). Catalysed by lactoylglutathione lyase: gloA (Verru16b_01876), Verru16b_03546.

Compounds on the reference map, across all species:
Pyruvate; Acetyl-CoA; Acetate; Oxaloacetate; Succinate; Formate; Thiamin diphosphate; Phosphoenolpyruvate; Malonyl-CoA; Acetaldehyde; Fumarate; (S)-Malate; (S)-Lactate; Acetyl phosphate; (R)-Lactate; Acetoacetyl-CoA; (S)-Lactaldehyde; Ethanol; Methylglyoxal; (R)-Lactaldehyde; (R)-2-Hydroxybutane-1,2,4-tricarboxylate; (R)-2-Ethylmalate; alpha-Isopropylmalate; Acetylenedicarboxylate; (R)-S-Lactoylglutathione; 2-Hydroxyethylenedicarboxylate; 2-(alpha-Hydroxyethyl)thiamine diphosphate; Acetyl adenylate; 2-Propylmalate; Enzyme N6-(lipoyl)lysine; Enzyme N6-(dihydrolipoyl)lysine; [Dihydrolipoyllysine-residue acetyltransferase] S-acetyldihydrolipoyllysine

Modules complete in this genome:
* CAM (Crassulacean acid metabolism), dark (M00168)
* Pyruvate oxidation, pyruvate => acetyl-CoA (M00307)
* CAM (Crassulacean acid metabolism), light (M00169)

Related pathways:
* Glycolysis / Gluconeogenesis; Citrate cycle (TCA cycle); Fatty acid biosynthesis; Alanine, aspartate and glutamate metabolism; Glycine, serine and threonine metabolism; Valine, leucine and isoleucine biosynthesis; Lysine biosynthesis; Glyoxylate and dicarboxylate metabolism; Propanoate metabolism; Butanoate metabolism; Nicotinate and nicotinamide metabolism
